One subsystem of EMBL GEMs Bacillus caseinilyticus SP, a genome-scale metabolic model of Bacillus caseinilyticus SP: 11 reactions and 13 genes.
The model file names no subsystems; reactions are grouped by the subsystem or pathway that their identifiers have in BiGG, VMH, KEGG or MetaCyc, so a group may be only a fragment of its pathway.

- H2O + L-Histidinol phosphate => L-Histidinol + Phosphate in the cytosol. Histidinol-phosphatase (EC 3.1.3.15), encoded by WP_090884748.1 or WP_090886761.1 or WP_090890890.1.
- H2O + L-Histidinol + 2 NAD+ => 3 H+ + L-Histidine + 2 NADH in the cytosol. Histidinol dehydrogenase (EC 1.1.1.23), encoded by WP_090891347.1.
- L-Histidine => Ammonium + Urocanate in the cytosol. Histidase r (EC 4.3.1.3), encoded by WP_090884516.1.
- H2O + Urocanate => 4-Imidazolone-5-propanoate in the cytosol. Urocanase (EC 4.2.1.49), encoded by WP_090891485.1.
- H2O + 4-Imidazolone-5-propanoate => H+ + N-Formimidoyl-L-glutamate in the cytosol. Imidazolonepropionase (EC 3.5.2.7), encoded by WP_090884085.1 or WP_090891413.1.
- 2 H+ + H2O + N-Formimidoyl-L-glutamate => Ammonia + N-Formyl-L-glutamate in the cytosol. FORGLUIH (EC 3.5.3.13), no gene assigned.
- H2O + N-Formyl-L-glutamate => Formate + L-Glutamate + 2 H+ in the cytosol. N-Formyl-L-glutamate amidohydrolase (EC 3.5.1.68), no gene assigned.
- 1-(5-Phosphoribosyl)-5-[(5-phosphoribosylamino)methylideneamino]imidazole-4-carboxamide <=> 5-[(5-phospho-1-deoxyribulos-1-ylamino)methylideneamino]-1-(5-phosphoribosyl)imidazole-4-carboxamide in the cytosol. 1-(5-phosphoribosyl)-5-[(5-phosphoribosylamino)methylideneamino)imidazole-4-carboxamide isomerase (EC 5.3.1.16), encoded by WP_090891353.1.
- ATP + Alpha-D-Ribose 5-phosphate <=> AMP + H+ + 5-Phospho-alpha-D-ribose 1-diphosphate in the cytosol. Phosphoribosylpyrophosphate synthetase (EC 2.7.6.1), encoded by WP_090892892.1 or WP_090893166.1.
- ATP + 5-Phospho-alpha-D-ribose 1-diphosphate => Diphosphate + 1-(5-Phosphoribosyl)-ATP in the cytosol. ATP phosphoribosyltransferase (EC 2.4.2.17), encoded by WP_090891345.1.
- H2O + 1-(5-Phosphoribosyl)-ATP => H+ + Diphosphate + 1-(5-Phosphoribosyl)-AMP in the cytosol. Phosphoribosyl-ATP pyrophosphatase (EC 3.6.1.31), encoded by WP_090891479.1.

Subsystem: Histidine metabolism